Cellular respiration > oxidative phosphorylation > alternative NAD(P)H dehydrogenase activities > type-II NAD(P)H dehydrogenase activities > NAD(P)H dehydrogenase (NDA)
Oryza brachyantha, MapMan bin assignment (PLAZA 5.0)

Identifier: 2.4.2.1.1
Parent bin: Cellular respiration > oxidative phosphorylation > alternative NAD(P)H dehydrogenase activities > type-II NAD(P)H dehydrogenase activities

Genes assigned to this bin (2):
- LOC102703595 (internal alternative NAD(P)H-ubiquinone oxidoreductase A1, mitochondrial-like)
- OB01G44720
